# External stimuli response > pathogen > defense mechanisms > pathogen polygalacturonase inhibitor (PGIP)

Organism: Triticum turgidum
Source: MapMan bin assignment (PLAZA 5.0)

Genes assigned to this bin (9):
pgip1, TRITD1Av1G003180, TRITD1Bv1G003020, TRITD2Av1G072160, TRITD2Av1G261770, TRITD2Bv1G080870, TRITD2Bv1G224460, TRITD5Av1G159930, TRITD5Bv1G149720

Identifier: 26.9.3.4
Parent bin: External stimuli response > pathogen > defense mechanisms
